# Cyth4
Organism: Rattus norvegicus (translated from human by orthology)
Evidence: text mining, prediction, high-throughput screens or automatic expansion of pathway diagrams; not curated as such by hand
Identifier: A0A0G2K0A0

Text-mined or predicted regulation:
1. Transcription factors without a cited paper, each regulates transcription of Cyth4: A0A8I5ZMQ8, A6IHU9, Egr1, Esr1, Ets1, Gata2, Hnf4a, Mitf, Tal1, Tfap2c [PAZAR, DoRothEA confidence D]; A0A8I6AKC1, A0A8I6GBK7, A6HIJ2, A6IHA5, A6K4S7, Atf3, Bcl6, Crem, Elf3, Epas1, Esrra, Fosl1, Fosl2, Hsf1, Jund, Klf1, Klf6, Meis1, Nfkb2, Nfyb, Nr4a1, Pax5, Rara, Rela, Relb, Sp1, Stat5b, Tcf12, Tcf3, Tcf7l2, Terf2, Zc3h8, Zfp1007l1, Zfp273l-ps1 [ReMap, DoRothEA confidence D]; A6KC47, Fos [PAZAR, ReMap, DoRothEA confidence B]; Fli1, Lyl1, Maf [ARACNe-GTEx, ReMap, DoRothEA confidence C]; Runx1 [ARACNe-GTEx, PAZAR, ReMap, DoRothEA confidence B]; Spi1 [ARACNe-GTEx, ENCODE-proximal, PAZAR, ReMap, DoRothEA confidence B]; Zeb1 [JASPAR, ReMap, DoRothEA confidence C]